EMBL GEMs Beggiatoa leptomitiformis D 402: PHAs Metabolism
Organism: Beggiatoa leptomitiformis D 402
24 reactions and 3 genes.
The model file names no subsystems; reactions are grouped by the subsystem or pathway that their identifiers have in BiGG, VMH, KEGG or MetaCyc, so a group may be only a fragment of its pathway.

reaction | equation | compartment | EC | gene rule | PMID
3HAACOAT100: 3 Hydroxyacyl ACPCoA Transacylase | (R)-3-Hydroxydecanoyl-[acyl-carrier protein] + Coenzyme A <=> Acyl carrier protein + (R)-Hydroxydecanoyl-CoA | cytosol | - | - | -
3HAACOAT120: 3 Hydroxyacyl ACPCoA Transacylase | (R)-3-Hydroxydodecanoyl-[acyl-carrier protein] + Coenzyme A <=> Acyl carrier protein + (R)-3-Hydroxydodecanoyl-CoA | cytosol | - | - | -
3HAACOAT140: 3 Hydroxyacyl ACPCoA Transacylase | (R)-3-Hydroxytetradecanoyl-[acyl-carrier protein] + Coenzyme A <=> Acyl carrier protein + (R)-3-hydroxytetradecanoyl-coa | cytosol | - | - | -
3HAACOAT60: 3 Hydroxyacyl ACPCoA Transacylase | (R)-3-Hydroxyhexanoyl-[acyl-carrier protein] + Coenzyme A <=> Acyl carrier protein + (R)-Hydroxyhexanoyl-CoA | cytosol | - | - | -
3HAACOAT80: 3 Hydroxyacyl ACPCoA Transacylase | (R)-3-Hydroxyoctanoyl-[acyl-carrier protein] + Coenzyme A <=> Acyl carrier protein + (R)-Hydroxyoctanoyl-CoA | cytosol | - | - | -
PHAPC80 | (R)-Hydroxyoctanoyl-CoA + Medium-chain length Polyhydroxyalkanoate growing. => Coenzyme A + C8:0-Medium-chain length Polyhydroxyalkanoate. | cytosol | - | WP_062148079.1 or WP_062151828.1 | -
DPHAPC80 | Coenzyme A + C8:0-Medium-chain length Polyhydroxyalkanoate. => (R)-Hydroxyoctanoyl-CoA + Medium-chain length Polyhydroxyalkanoate growing. | cytosol | - | - | -
RHACOAR80: 3R  3 Hydroxyacyl CoANADP oxidoreductase | 3-Oxooctanoyl-CoA + H+ + Nicotinamide adenine dinucleotide phosphate - reduced <=> Nicotinamide adenine dinucleotide phosphate + (R)-Hydroxyoctanoyl-CoA | cytosol | 1.1.1.36 | WP_062154188.1 | -
PHAPC100 | (R)-Hydroxydecanoyl-CoA + Medium-chain length Polyhydroxyalkanoate growing. => Coenzyme A + C10:0-Medium-chain length Polyhydroxyalkanoate. | cytosol | - | WP_062148079.1 or WP_062151828.1 | -
DPHAPC100 | Coenzyme A + C10:0-Medium-chain length Polyhydroxyalkanoate. => (R)-Hydroxydecanoyl-CoA + Medium-chain length Polyhydroxyalkanoate growing. | cytosol | - | - | -
RHACOAR100: 3R  3 Hydroxyacyl CoANADP oxidoreductase | 3-Oxodecanoyl-CoA + H+ + Nicotinamide adenine dinucleotide phosphate - reduced <=> Nicotinamide adenine dinucleotide phosphate + (R)-Hydroxydecanoyl-CoA | cytosol | 1.1.1.36 | WP_062154188.1 | -
PHAPC120 | (R)-3-Hydroxydodecanoyl-CoA + Medium-chain length Polyhydroxyalkanoate growing. => Coenzyme A + C12:0-Medium-chain length Polyhydroxyalkanoate. | cytosol | - | WP_062148079.1 or WP_062151828.1 | -
DPHAPC120 | Coenzyme A + C12:0-Medium-chain length Polyhydroxyalkanoate. => (R)-3-Hydroxydodecanoyl-CoA + Medium-chain length Polyhydroxyalkanoate growing. | cytosol | - | - | -
RHACOAR120: R  Hydroxyacyl CoANADP oxidoreductase | 3-Oxododecanoyl-CoA + H+ + Nicotinamide adenine dinucleotide phosphate - reduced <=> Nicotinamide adenine dinucleotide phosphate + (R)-3-Hydroxydodecanoyl-CoA | cytosol | - | WP_062154188.1 | -
PHAPC121 | (R)-Hydroxydodecanoyl-5-en-CoA + Medium-chain length Polyhydroxyalkanoate growing. => Coenzyme A + C12:1-Medium-chain length Polyhydroxyalkanoate. | cytosol | - | WP_062148079.1 or WP_062151828.1 | -
DPHAPC121 | Coenzyme A + C12:1-Medium-chain length Polyhydroxyalkanoate. => (R)-Hydroxydodecanoyl-5-en-CoA + Medium-chain length Polyhydroxyalkanoate growing. | cytosol | - | - | -
PHAPC140 | (R)-3-hydroxytetradecanoyl-coa + Medium-chain length Polyhydroxyalkanoate growing. => Coenzyme A + C14:0-Medium-chain length Polyhydroxyalkanoate. | cytosol | - | WP_062148079.1 or WP_062151828.1 | -
DPHAPC140 | Coenzyme A + C14:0-Medium-chain length Polyhydroxyalkanoate. => (R)-3-hydroxytetradecanoyl-coa + Medium-chain length Polyhydroxyalkanoate growing. | cytosol | - | - | -
RHACOAR140: 3R  3 Hydroxyacyl CoANADP oxidoreductase | 3-Oxotetradecanoyl-CoA + H+ + Nicotinamide adenine dinucleotide phosphate - reduced <=> Nicotinamide adenine dinucleotide phosphate + (R)-3-hydroxytetradecanoyl-coa | cytosol | 1.1.1.36 | WP_062154188.1 | -
PHAPC141 | (R)-3-hydroxy-cis-myristol-7-eoyl-CoA + Medium-chain length Polyhydroxyalkanoate growing. => Coenzyme A + C14:1-Medium-chain length Polyhydroxyalkanoate. | cytosol | - | WP_062148079.1 or WP_062151828.1 | -
DPHAPC141 | Coenzyme A + C14:1-Medium-chain length Polyhydroxyalkanoate. => (R)-3-hydroxy-cis-myristol-7-eoyl-CoA + Medium-chain length Polyhydroxyalkanoate growing. | cytosol | - | - | -
PHAPC60 | (R)-Hydroxyhexanoyl-CoA + Medium-chain length Polyhydroxyalkanoate growing. => Coenzyme A + C6:0-Medium-chain length Polyhydroxyalkanoate | cytosol | - | WP_062148079.1 or WP_062151828.1 | -
DPHAPC60 | Coenzyme A + C6:0-Medium-chain length Polyhydroxyalkanoate => (R)-Hydroxyhexanoyl-CoA + Medium-chain length Polyhydroxyalkanoate growing. | cytosol | - | - | -
RHACOAR60: 3R  3 Hydroxyacyl CoANADP oxidoreductase | 3-Oxohexanoyl-CoA + H+ + Nicotinamide adenine dinucleotide phosphate - reduced <=> Nicotinamide adenine dinucleotide phosphate + (R)-Hydroxyhexanoyl-CoA | cytosol | 1.1.1.36 | WP_062154188.1 | -